Mannan Metabolism in Micromonospora rifamycinica DSM 44983
Subsystem of EMBL GEMs Micromonospora rifamycinica DSM 44983, a genome-scale metabolic model of Micromonospora rifamycinica DSM 44983. It holds 3 reactions and 1 gene.
The model file names no subsystems; reactions are grouped by the subsystem or pathway that their identifiers have in BiGG, VMH, KEGG or MetaCyc, so a group may be only a fragment of its pathway.

- H2O + Mannotetraose -> D-Mannose + Mannotriose (beta-1,4) in the cytosol. Mannase, encoded by WP_067302317.1.
- H2O + Mannotriose (beta-1,4) -> D-Mannose + Mannobiose (beta-1,4) in the cytosol. Mannase, encoded by WP_067302317.1.
- H2O + Mannobiose (beta-1,4) -> 2 D-Mannose in the cytosol. Mannase, encoded by WP_067302317.1.